Pathway: Phenylalanine, tyrosine and tryptophan biosynthesis - Chlamydia psittaci 6BC
KEGG pathway chp00400
Organism: Chlamydia psittaci 6BC (Prokaryotes > Bacteria > Chlamydiota > Chlamydia)
Genes are placed on KEGG's reference pathway by orthology. The organism may not use every step.
Only part of this genome's gene assignments is listed here.
Class: Metabolism > Amino acid metabolism

Shikimate pathway, phosphoenolpyruvate + erythrose-4P => chorismate (module M00022, complete in this genome):
1. Phosphoenolpyruvate + D-Erythrose 4-phosphate => 2-Dehydro-3-deoxy-D-arabino-heptonate 7-phosphate. Phosphoenolpyruvate + D-Erythrose 4-phosphate + H2O <=> 2-Dehydro-3-deoxy-D-arabino-heptonate 7-phosphate + Orthophosphate (R01826, EC 2.5.1.54). Catalysed by 3-deoxy-7-phosphoheptulonate synthase: aroF (CPSIT_0286).
2. 2-Dehydro-3-deoxy-D-arabino-heptonate 7-phosphate => 3-Dehydroquinate. 2-Dehydro-3-deoxy-D-arabino-heptonate 7-phosphate <=> 3-Dehydroquinate + Orthophosphate (R03083, EC 4.2.3.4). Catalysed by 3-dehydroquinate synthase: aroB (CPSIT_0770).
3. 3-Dehydroquinate <=> 3-Dehydroshikimate. 3-Dehydroquinate <=> 3-Dehydroshikimate + H2O (R03084, EC 4.2.1.10). Catalysed by 3-dehydroquinate dehydratase / shikimate dehydrogenase: aroE (CPSIT_0771).
4. 3-Dehydroshikimate <=> Shikimate. Shikimate + NADP+ <=> 3-Dehydroshikimate + NADPH + H+ (R02413, EC 1.1.1.25). Catalysed by 3-dehydroquinate dehydratase / shikimate dehydrogenase: aroE.
5. Shikimate => Shikimate 3-phosphate. ATP + Shikimate <=> ADP + Shikimate 3-phosphate (R02412, EC 2.7.1.71). Catalysed by shikimate kinase: CPSIT_0768.
6. Shikimate 3-phosphate <=> 5-O-(1-Carboxyvinyl)-3-phosphoshikimate. Phosphoenolpyruvate + Shikimate 3-phosphate <=> Orthophosphate + 5-O-(1-Carboxyvinyl)-3-phosphoshikimate (R03460, EC 2.5.1.19). Catalysed by 3-phosphoshikimate 1-carboxyvinyltransferase: aroA (CPSIT_0767).
7. 5-O-(1-Carboxyvinyl)-3-phosphoshikimate => Chorismate. 5-O-(1-Carboxyvinyl)-3-phosphoshikimate <=> Chorismate + Orthophosphate (R01714, EC 4.2.3.5). Catalysed by chorismate synthase: aroC (CPSIT_0769).

Further reactions:
Phenylpyruvate <=> L-Phenylalanine. L-Phenylalanine + 2-Oxoglutarate <=> Phenylpyruvate + L-Glutamate (R00694, EC 2.6.1.1). Catalysed by aspartate aminotransferase: CPSIT_0006.
3-(4-Hydroxyphenyl)pyruvate <=> L-Tyrosine. L-Tyrosine + 2-Oxoglutarate <=> 3-(4-Hydroxyphenyl)pyruvate + L-Glutamate (R00734, EC 2.6.1.1). Catalysed by aspartate aminotransferase: CPSIT_0006.

Modules complete in this genome:
Shikimate pathway, phosphoenolpyruvate + erythrose-4P => chorismate (M00022)
